DTMP biosynthesis via salvage pathway in Pacificitalea manganoxidans

Class: Pyrimidine metabolism. Proteins placed by automatic annotation (unreviewed entries).

Sub-pathway: dTMP from thymine
Step 1 of 2: thymidine phosphorylase (EC 2.4.2.4); pyrimidine-nucleoside phosphorylase (EC 2.4.2.2). Genes: deoA (CBW24_02705, A0A291LWK3)
  thymidine + phosphate = 2-deoxy-alpha-D-ribose 1-phosphate + thymine [RHEA:16037]
